L-leucine biosynthesis in Georgenia muralis

Class: Amino-acid biosynthesis. Proteins placed by automatic annotation (unreviewed entries).

Sub-pathway: L-leucine from 3-methyl-2-oxobutanoate
Step 1 of 4: 2-isopropylmalate synthase (EC 2.3.3.13). Genes: leuA (EDD32_3318, A0A3N4Z9H0)
  3-methyl-2-oxobutanoate + acetyl-CoA + H2O = (2S)-2-isopropylmalate + CoA + H(+) [RHEA:21524]
Step 2 of 4: 3-isopropylmalate dehydratase (EC 4.2.1.33). Genes: leuC (EDD32_0070, A0A3N4YWT7), leuD (EDD32_0069, A0A3N4ZID5)
  (2R,3S)-3-isopropylmalate = (2S)-2-isopropylmalate [RHEA:32287]
Step 3 of 4: 3-isopropylmalate dehydrogenase (EC 1.1.1.85). Genes: leuB (EDD32_0095, A0A3N5A1D1)
  (2R,3S)-3-isopropylmalate + NAD(+) = 4-methyl-2-oxopentanoate + CO2 + NADH [RHEA:32271]
Step 4 of 4: branched-chain-amino-acid transaminase (EC 2.6.1.42). Genes: EDD32_0094 (A0A3N4Z3R3)
  L-leucine + 2-oxoglutarate = 4-methyl-2-oxopentanoate + L-glutamate [RHEA:18321]
  L-valine + 2-oxoglutarate = 3-methyl-2-oxobutanoate + L-glutamate [RHEA:24813]
  L-isoleucine + 2-oxoglutarate = (S)-3-methyl-2-oxopentanoate + L-glutamate [RHEA:24801]
